L-homocysteine biosynthesis in Burkholderia plantarii

Class: Amino-acid biosynthesis. Proteins placed by automatic annotation (unreviewed entries).

Sub-pathway: L-homocysteine from S-adenosyl-L-homocysteine
Step 1 of 1: adenosylhomocysteinase (EC 3.13.2.1). Genes: ahcY (BGL_1c01750, A0A0B6RMW2)
  S-adenosyl-L-homocysteine + H2O = L-homocysteine + adenosine [RHEA:21708]
